MapMan bin: Protein homeostasis > protein quality control > ER Quality Control (ERQC) machinery > BiP chaperone system > nucleotide exchange factor (Grp170)
Species: Allium sativum
Database: MapMan bin assignment (PLAZA 5.0)
Identifier: 19.1.1.2.5
Parent bin: Protein homeostasis > protein quality control > ER Quality Control (ERQC) machinery > BiP chaperone system

Genes assigned to this bin (1):
- Asa8G01557
